Heme O biosynthesis in Enemella dayhoffiae

Class: Porphyrin-containing compound metabolism. Proteins placed by automatic annotation (unreviewed entries).

Sub-pathway: heme O from protoheme
Step 1 of 1: heme o synthase (EC 2.5.1.141). Genes: ctaB (CGZ93_06700, A0A255H7D9)
  heme b + (2E,6E)-farnesyl diphosphate + H2O = Fe(II)-heme o + diphosphate [RHEA:28070]
